# RNA biosynthesis > RNA polymerase II-dependent transcription > transcription co-activation > MEDIATOR complex > head module > component MED22

Organism: Elaeis guineensis
Source: MapMan bin assignment (PLAZA 5.0)

Genes assigned to this bin (1):
- p5.00_sc00001_p0773

Identifier: 15.3.4.4.1.8
Parent bin: RNA biosynthesis > RNA polymerase II-dependent transcription > transcription co-activation > MEDIATOR complex > head module
